Riboflavin metabolism - Microbulbifer variabilis
KEGG pathway mvb00740
Organism: Microbulbifer variabilis (Prokaryotes > Bacteria > other Gammaproteobacteria > Microbulbifer)
Genes are placed on KEGG's reference pathway by orthology. The organism may not use every step.
Only part of this genome's gene assignments is listed here.
Class: Metabolism > Metabolism of cofactors and vitamins

[Riboflavin biosynthesis, plants and bacteria, GTP => riboflavin/FMN/FAD (module M00125, partly present)]
1. GTP => 2,5-Diamino-6-(5-phospho-D-ribosylamino)pyrimidin-4(3H)-one. GTP + 4 H2O <=> Formate + 2,5-Diamino-6-(5-phospho-D-ribosylamino)pyrimidin-4(3H)-one + 2 Orthophosphate (R00425, EC 3.5.4.25). Catalysed by GTP cyclohydrolase II: ribA (MJO52_18045); 3,4-dihydroxy 2-butanone 4-phosphate synthase / GTP cyclohydrolase II: ribB (MJO52_18075).
2. 2,5-Diamino-6-(5-phospho-D-ribosylamino)pyrimidin-4(3H)-one => 5-Amino-6-(5'-phosphoribosylamino)uracil. 2,5-Diamino-6-(5-phospho-D-ribosylamino)pyrimidin-4(3H)-one + H2O <=> 5-Amino-6-(5'-phosphoribosylamino)uracil + Ammonia (R03459, EC 3.5.4.26). Catalysed by diaminohydroxyphosphoribosylaminopyrimidine deaminase / 5-amino-6-(5-phosphoribosylamino)uracil reductase: ribD (MJO52_18085).
3. 5-Amino-6-(5'-phosphoribosylamino)uracil => 5-Amino-6-(5'-phospho-D-ribitylamino)uracil. 5-Amino-6-(5'-phospho-D-ribitylamino)uracil + NADP+ <=> 5-Amino-6-(5'-phosphoribosylamino)uracil + NADPH + H+ (R03458, EC 1.1.1.193). Catalysed by diaminohydroxyphosphoribosylaminopyrimidine deaminase / 5-amino-6-(5-phosphoribosylamino)uracil reductase: ribD.
4. 5-Amino-6-(5'-phospho-D-ribitylamino)uracil => 5-Amino-6-(1-D-ribitylamino)uracil. Reaction R07280.
5. New starting compound: D-Ribulose 5-phosphate => L-3,4-Dihydroxybutan-2-one 4-phosphate. D-Ribulose 5-phosphate <=> L-3,4-Dihydroxybutan-2-one 4-phosphate + Formate (R07281, EC 4.1.99.12). Catalysed by 3,4-dihydroxy 2-butanone 4-phosphate synthase / GTP cyclohydrolase II: ribB.
6. 5-Amino-6-(1-D-ribitylamino)uracil + L-3,4-Dihydroxybutan-2-one 4-phosphate => 6,7-Dimethyl-8-(D-ribityl)lumazine. 5-Amino-6-(1-D-ribitylamino)uracil + L-3,4-Dihydroxybutan-2-one 4-phosphate <=> 6,7-Dimethyl-8-(D-ribityl)lumazine + 2 H2O + Orthophosphate (R04457, EC 2.5.1.78). Catalysed by 6,7-dimethyl-8-ribityllumazine synthase: ribE (MJO52_18070).
7. 6,7-Dimethyl-8-(D-ribityl)lumazine => Riboflavin. 2 6,7-Dimethyl-8-(D-ribityl)lumazine <=> Riboflavin + 5-Amino-6-(1-D-ribitylamino)uracil (R00066, EC 2.5.1.9). Catalysed by riboflavin synthase: MJO52_18080.
8. Riboflavin => FMN. ATP + Riboflavin <=> ADP + FMN (R00549, EC 2.7.1.26). Catalysed by riboflavin kinase / FMN adenylyltransferase: ribF (MJO52_02805).
9. FMN => FAD. ATP + FMN <=> Diphosphate + FAD (R00161, EC 2.7.7.2). Catalysed by riboflavin kinase / FMN adenylyltransferase: ribF.

[Further reactions]
FMN => Reduced FMN. Reduced FMN + NAD+ <=> FMN + NADH + H+ (R05705, EC 1.5.1.36). Catalysed by 4-hydroxyphenylacetate 3-hydroxylase, reductase component: MJO52_16720.
Dimethylallyl phosphate + Reduced FMN => Prenylated FMNH2. Dimethylallyl phosphate + Reduced FMN <=> Prenylated FMNH2 + Orthophosphate (R11225, EC 2.5.1.129). Catalysed by flavin prenyltransferase: MJO52_16860.
Riboflavin => Reduced riboflavin. Reduced riboflavin + NAD+ <=> Riboflavin + NADH + H+ (R09750, EC 1.5.1.36). Catalysed by 4-hydroxyphenylacetate 3-hydroxylase, reductase component: MJO52_16720.
FAD => FADH2. FADH2 + NAD+ <=> FAD + NADH + H+ (R09748, EC 1.5.1.36). Catalysed by 4-hydroxyphenylacetate 3-hydroxylase, reductase component: MJO52_16720.
Dimethylallyl diphosphate => Dimethylallyl phosphate. Dimethylallyl diphosphate + H2O <=> Dimethylallyl phosphate + Orthophosphate (R12896, EC 3.6.1.-). Catalysed by ADP-ribose diphosphatase: MJO52_19085.
